Organism: Aquibacillus halophilus. Proteins placed by automatic annotation (unreviewed entries).

Sub-pathway: glycerone phosphate from L-rhamnose
Step 1 of 3: L-rhamnose isomerase (EC 5.3.1.14). Genes: rhaA (GH741_13880, A0A6A8DRD3)
  L-rhamnopyranose = L-rhamnulose [RHEA:23160]
Step 2 of 3: rhamnulokinase (EC 2.7.1.5). Genes: rhaB (GH741_13885, A0A6A8DDK5)
  L-rhamnulose + ATP = L-rhamnulose 1-phosphate + ADP + H(+) [RHEA:20117]
Step 3 of 3: rhamnulose-1-phosphate aldolase (EC 4.1.2.19). Genes: rhaD (GH741_13875, A0A6A8DJ31)
  L-rhamnulose 1-phosphate = (S)-lactaldehyde + dihydroxyacetone phosphate [RHEA:19689]

Pathway: L-rhamnose degradation (carbohydrate degradation) in Aquibacillus halophilus.
